Organism: Elaphomyces granulatus. Proteins placed by automatic annotation (unreviewed entries).

Sub-pathway: L-arginine from L-ornithine and carbamoyl phosphate
Step 3 of 3: argininosuccinate lyase (EC 4.3.2.1). Genes: Egran_04252 (A0A232LVC1)
  2-(N(omega)-L-arginino)succinate = fumarate + L-arginine [RHEA:24020]

Sub-pathway: N(2)-acetyl-L-ornithine from L-glutamate
Step 1 of 4: amino-acid N-acetyltransferase (EC 2.3.1.1). Genes: Egran_06639 (A0A232LN53)
  L-glutamate + acetyl-CoA = N-acetyl-L-glutamate + CoA + H(+) [RHEA:24292]
Step 1 of 4: amino-acid N-acetyltransferase (EC 2.3.1.1); glutamate N-acetyltransferase (EC 2.3.1.35). Genes: Egran_04068 (A0A232LVJ9)
  L-glutamate + acetyl-CoA = N-acetyl-L-glutamate + CoA + H(+) [RHEA:24292]
  N(2)-acetyl-L-ornithine + L-glutamate = N-acetyl-L-glutamate + L-ornithine [RHEA:15349]

Not placed at a step:
Other members. Genes: Egran_04190 (A0A232LW59), Egran_02955 (A0A232LYN4), Egran_01558 (A0A232M2N7)

Pathway: L-arginine biosynthesis (amino-acid biosynthesis) in Elaphomyces granulatus.
